Organism: Lactuca sativa
Source: MapMan bin assignment (PLAZA 5.0)

Genes assigned to this bin (3):
- Lsat_1_v5_gn_7_43980
- Lsat_1_v5_gn_7_44120
- Lsat_1_v5_gn_7_43920

MapMan bin: Coenzyme metabolism > phylloquinone biosynthesis > 1,4-dihydroxy-2-naphthoyl-CoA thioesterase (MenH/DHNAT)
Identifier: 7.14.6
Parent bin: Coenzyme metabolism > phylloquinone biosynthesis
